Organism: Chitinophaga ginsengisoli. Proteins placed by automatic annotation (unreviewed entries).

Member: apolipoprotein N-acyltransferase (EC 2.3.1.269). Genes: lnt (CLV42_10382, A0A2P8GGN1)
  N-terminal S-1,2-diacyl-sn-glyceryl-L-cysteinyl-[lipoprotein] + a glycerophospholipid = N-acyl-S-1,2-diacyl-sn-glyceryl-L-cysteinyl-[lipoprotein] + a 2-acyl-sn-glycero-3-phospholipid + H(+) [RHEA:48228]

Pathway: lipoprotein biosynthesis (N-acyl transfer) (protein modification) in Chitinophaga ginsengisoli.
